DUMP biosynthesis in Octadecabacter ascidiaceicola

Class: Pyrimidine metabolism. Proteins placed by automatic annotation (unreviewed entries).

Sub-pathway: dUMP from dCTP (dUTP route)
Step 2 of 2: dUTP diphosphatase (EC 3.6.1.23). Genes: dut (OCA8868_01816, A0A238K8D1)
  dUTP + H2O = dUMP + diphosphate + H(+) [RHEA:10248]
